# Caprolactam degradation - Marivivens sp. JLT3646
KEGG pathway don00930
Organism: Marivivens sp. JLT3646 (Prokaryotes > Bacteria > Alphaproteobacteria > Marivivens)
Genes are placed on KEGG's reference pathway by orthology. The organism may not use every step.
Class: Metabolism > Xenobiotics biodegradation and metabolism

[Reactions]
- 5-Carboxy-2-pentenoyl-CoA => (3S)-3-Hydroxyadipyl-CoA. 5-Carboxy-2-pentenoyl-CoA + H2O <=> (3S)-3-Hydroxyadipyl-CoA (R06942, EC 4.2.1.17). Catalysed by 3-hydroxyacyl-CoA dehydrogenase / enoyl-CoA hydratase / 3-hydroxybutyryl-CoA epimerase: BSK21_04060.
- (3S)-3-Hydroxyadipyl-CoA => 3-Oxoadipyl-CoA. (3S)-3-Hydroxyadipyl-CoA + NAD+ <=> 3-Oxoadipyl-CoA + NADH + H+ (R06941, EC 1.1.1.35). Catalysed by 3-hydroxyacyl-CoA dehydrogenase / enoyl-CoA hydratase / 3-hydroxybutyryl-CoA epimerase: BSK21_04060.
- Cyclohexane => Cyclohexanol. Cyclohexane + Oxygen + NADH + H+ <=> Cyclohexanol + NAD+ + H2O (R06945, EC 1.14.15.3). Catalysed by alkane 1-monooxygenase: BSK21_09875, BSK21_13355.
